Pathway: Bacterial secretion system - Methylosinus sp. C49
KEGG pathway mecq03070
Organism: Methylosinus sp. C49 (Prokaryotes > Bacteria > Alphaproteobacteria > Methylosinus)
The steps and any description are KEGG's general ones. This genome's genes are matched to them by orthology.
Class: Environmental Information Processing > Membrane transport

Gram-negative bacteria secrete a wide range of proteins whose functions include biogenesis of organelles, such as pilli and flagella, nutrient acquisition, virulence, and efflux of drugs and other toxins. Six distinct secretion systems have been shown to mediate protein export through the inner and outer membranes of Gram-negative bacteria. These pathways are highly conserved throughout the Gram-negative bacterial species. In Gram-positive bacteria, secreted proteins are commonly translocated across the single membrane by the Sec pathway or the two-arginine (Tat) pathway.

Genes
MSC49_18510: channel protein TolC [K12340]
MSC49_30230: channel protein TolC [K12340]
MSC49_38160: channel protein TolC [K12340]
MSC49_38360: channel protein TolC [K12340]
MSC49_40000: hypothetical protein [K12340]
MSC49_41070: channel protein TolC [K12340]
MSC49_41060: HlyD family type I secretion periplasmic adaptor subunit [K11003]
MSC49_41050: peptidase C39 [K11004]
MSC49_16970: hypothetical protein [K02453]
MSC49_37010: type II secretion system protein GspD [K02453]
MSC49_42580: type II secretion system protein GspD [K02453]
xcpS (MSC49_16900): type II secretion system protein F [K02455]
MSC49_36990: general secretion pathway protein GspF [K02455]
MSC49_42560: general secretion pathway protein GspF [K02455]
MSC49_16990: type II secretion system protein GspG [K02456]
MSC49_36980: type II secretion system protein GspG [K02456]
MSC49_42550: type II secretion system protein GspG [K02456]
MSC49_16890: general secretion pathway protein GspH [K02457]
MSC49_36970: type II secretion system protein GspH [K02457]
MSC49_42540: type II secretion system protein GspH [K02457]
MSC49_16880: hypothetical protein [K02458]
MSC49_36960: hypothetical protein [K02458]
MSC49_42530: hypothetical protein [K02458]
MSC49_16870: general secretion pathway protein GspJ [K02459]
MSC49_36950: hypothetical protein [K02459]
MSC49_42520: hypothetical protein [K02459]
MSC49_16980: hypothetical protein [K02460]
MSC49_36940: hypothetical protein [K02460]
MSC49_42510: hypothetical protein [K02460]
MSC49_16940: hypothetical protein [K02461]
MSC49_36930: hypothetical protein [K02461]
MSC49_42500: hypothetical protein [K02461]
MSC49_16950: hypothetical protein [K02462]
MSC49_36920: hypothetical protein [K02462]
MSC49_42490: hypothetical protein [K02462]
xpsE (MSC49_16910): type II secretion system protein E [K02454; EC 7.4.2.8]
MSC49_37000: general secretion pathway protein GspE [K02454; EC 7.4.2.8]
MSC49_42570: general secretion pathway protein GspE [K02454; EC 7.4.2.8]
secD (MSC49_27140): protein translocase subunit SecD [K12257]
secF (MSC49_27150): protein-export membrane protein SecF [K03074]
secE (MSC49_03820): protein translocase subunit SecE [K03073]
MSC49_08460: hypothetical protein [K03075]
prlA (MSC49_34770): protein translocase subunit SecY [K03076]
MSC49_27130: hypothetical protein [K03210]
yidC (MSC49_01710): membrane protein insertase YidC [K03217]
secA (MSC49_34120): protein translocase subunit SecA [K03070; EC 7.4.2.8]
secA2 (MSC49_38180): protein translocase subunit SecA 2 [K03070; EC 7.4.2.8]
ftsY (MSC49_15020): signal recognition particle receptor FtsY [K03110]
secB (MSC49_05300): protein-export protein SecB [K03071]
ffh (MSC49_09720): signal recognition particle protein [K03106; EC 3.6.5.4]
tatA (MSC49_25160): Sec-independent protein translocase protein TatA [K03116]
tatB (MSC49_25150): sec-independent protein translocase protein TatB [K03117]
tatC (MSC49_25140): Sec-independent protein translocase protein TatC [K03118]
MSC49_05510: hypothetical protein [K11904]
MSC49_05560: hypothetical protein [K11903]
MSC49_05460: type VI secretion protein [K11891]
MSC49_05470: hypothetical protein [K11892]
clpB_1 (MSC49_05600): ClpV1 family T6SS ATPase [K11907]
